EMBL GEMs Arhodomonas aquaeolei DSM 8974: TCA cycle
Organism: Arhodomonas aquaeolei DSM 8974
4 reactions and 6 genes.
The model file names no subsystems; reactions are grouped by the subsystem or pathway that their identifiers have in BiGG, VMH, KEGG or MetaCyc, so a group may be only a fragment of its pathway.

reaction | equation | compartment | EC | gene rule | PMID
OOR3r: 2-oxoglutarate synthase (rev) | 2-Oxoglutarate + CoA + H+ + Oxidized ferredoxin => CO2 + Succinyl-CoA + Reduced ferredoxin | cytosol | 1.2.7.3 | WP_018717901.1 and WP_018717902.1 | -
PC: Pyruvate carboxylase | ATP + Bicarbonate + Pyruvate => ADP + H+ + Oxaloacetate + Phosphate | cytosol | 6.4.1.1 | WP_018717481.1 | -
PDHcr: Pyruvate dehydrogenase (dihydrolipoamide dehydrogenase) reversible | NAD+ + Dihydrolipoamide => H+ + NADH + Lipoamide | cytosol | 1.8.1.4 | WP_018718102.1 or WP_018719148.1 | -
AKGDa: Oxoglutarate dehydrogenase (lipoamide) | 2-Oxoglutarate + H+ + Lipoamide <=> CO2 + S Succinyldihydrolipoamide | cytosol | 1.2.4.2 | WP_018718100.1 | -

Genes: WP_018718100.1, WP_018717901.1, WP_018717902.1, WP_018717481.1, WP_018718102.1, WP_018719148.1